Pathway: Folate biosynthesis - Anneissia japonica (feather star)
KEGG pathway ajc00790
Organism: Anneissia japonica (feather star) (Eukaryotes > Animals > other Deuterostomes > Echinoderms)
Projected from a reference pathway through KEGG orthologs, so not all of it need apply to this organism.
Class: Metabolism > Metabolism of cofactors and vitamins

[Tetrahydrofolate biosynthesis, GTP => THF (module M00126, partly present)]
1) GTP => Formamidopyrimidine nucleoside triphosphate. GTP + H2O <=> Formamidopyrimidine nucleoside triphosphate (R00428, EC 3.5.4.16). Catalysed by GTP cyclohydrolase IA: 117107383.
2) Formamidopyrimidine nucleoside triphosphate => 2,5-Diaminopyrimidine nucleoside triphosphate. Formamidopyrimidine nucleoside triphosphate + H2O <=> 2,5-Diaminopyrimidine nucleoside triphosphate + Formate (R05046, EC 3.5.4.16). Catalysed by GTP cyclohydrolase IA: 117107383.
3) 2,5-Diaminopyrimidine nucleoside triphosphate <=> 2,5-Diamino-6-(5'-triphosphoryl-3',4'-trihydroxy-2'-oxopentyl)-amino-4-oxopyrimidine (R05048, EC 3.5.4.16). Catalysed by GTP cyclohydrolase IA: 117107383.
4) 2,5-Diamino-6-(5'-triphosphoryl-3',4'-trihydroxy-2'-oxopentyl)-amino-4-oxopyrimidine => 7,8-Dihydroneopterin 3'-triphosphate. 7,8-Dihydroneopterin 3'-triphosphate + H2O <=> 2,5-Diamino-6-(5'-triphosphoryl-3',4'-trihydroxy-2'-oxopentyl)-amino-4-oxopyrimidine (R04639, EC 3.5.4.16). Catalysed by GTP cyclohydrolase IA: 117107383.
5) 7,8-Dihydroneopterin 3'-triphosphate => Dihydroneopterin phosphate. Reaction R04638. No gene is listed for this step.
6) Dihydroneopterin phosphate => 7,8-Dihydroneopterin. Reaction R04621. No gene is listed for this step.
Alternative to steps 5-6: 7,8-Dihydroneopterin 3'-triphosphate => 7,8-Dihydroneopterin. 7,8-Dihydroneopterin 3'-triphosphate + 3 H2O <=> 7,8-Dihydroneopterin + 3 Orthophosphate (R04620, EC 3.1.3.1). Catalysed by alkaline phosphatase: 117107160, 117107545.
7) 7,8-Dihydroneopterin => 6-(Hydroxymethyl)-7,8-dihydropterin. Reaction R03504. No gene is listed for this step.
8) 6-(Hydroxymethyl)-7,8-dihydropterin => 6-Hydroxymethyl-7,8-dihydropterin diphosphate. Reaction R03503. No gene is listed for this step.
9) From the product of step 7: 6-(Hydroxymethyl)-7,8-dihydropterin => Dihydropteroate. Reaction R03066. No gene is listed for this step.
10) From the product of step 8: 6-Hydroxymethyl-7,8-dihydropterin diphosphate => Dihydropteroate. Reaction R03067. No gene is listed for this step.
11) Dihydropteroate => Dihydrofolate. ATP + Dihydropteroate + L-Glutamate <=> ADP + Orthophosphate + Dihydrofolate (R02237, EC 6.3.2.17). Catalysed by folylpolyglutamate synthase: 117100420, 117103042.
12) Dihydrofolate <=> Tetrahydrofolate. Tetrahydrofolate + NAD+ <=> Dihydrofolate + NADH + H+ (R00936, EC 1.5.1.3). Catalysed by dihydrofolate reductase: 117105270. Alternatively: Tetrahydrofolate + NADP+ <=> Dihydrofolate + NADPH + H+ (R00939, EC 1.5.1.3). Catalysed by dihydrofolate reductase: 117105270.

[Further reactions]
6-Pyruvoyltetrahydropterin => Tetrahydrobiopterin. Tetrahydrobiopterin + 2 NADP+ <=> 6-Pyruvoyltetrahydropterin + 2 NADPH + 2 H+ (R08208, EC 1.1.1.153). Catalysed by sepiapterin reductase: 117122392.
GTP => (8S)-3',8-Cyclo-7,8-dihydroguanosine 5'-triphosphate. GTP + S-Adenosyl-L-methionine + Reduced acceptor <=> (8S)-3',8-Cyclo-7,8-dihydroguanosine 5'-triphosphate + 5'-Deoxyadenosine + L-Methionine + Acceptor (R09394, EC 4.1.99.22). Catalysed by GTP 3',8-cyclase / cyclic pyranopterin monophosphate synthase: 117105635.
(8S)-3',8-Cyclo-7,8-dihydroguanosine 5'-triphosphate => Precursor Z. (8S)-3',8-Cyclo-7,8-dihydroguanosine 5'-triphosphate + H2O <=> Precursor Z + Diphosphate (R11372, EC 4.6.1.17). Catalysed by GTP 3',8-cyclase / cyclic pyranopterin monophosphate synthase: 117105635.
Dihydrofolate <=> Folate. Dihydrofolate + NAD+ <=> Folate + NADH + H+ (R02235, EC 1.5.1.3). Catalysed by dihydrofolate reductase: 117105270.
Folate => Tetrahydrofolate. Tetrahydrofolate + 2 NAD+ <=> Folate + 2 NADH + 2 H+ (R00937, EC 1.5.1.3). Catalysed by dihydrofolate reductase: 117105270.
Tetrahydrofolate <=> THF-L-glutamate. ATP + Tetrahydrofolate + L-Glutamate <=> ADP + Orthophosphate + THF-L-glutamate (R00942, EC 6.3.2.17). Catalysed by folylpolyglutamate synthase: 117100420, 117103042.
Folate => Tetrahydrofolate. Tetrahydrofolate + 2 NADP+ <=> Folate + 2 NADPH + 2 H+ (R00940, EC 1.5.1.3). Catalysed by dihydrofolate reductase: 117105270.
Dihydrofolate <=> Folate. Dihydrofolate + NADP+ <=> Folate + NADPH + H+ (R02236, EC 1.5.1.3). Catalysed by dihydrofolate reductase: 117105270.
6-Pyruvoyltetrahydropterin => 6-Lactoyl-5,6,7,8-tetrahydropterin. 6-Lactoyl-5,6,7,8-tetrahydropterin + NADP+ <=> 6-Pyruvoyltetrahydropterin + NADPH + H+ (R04285, EC 1.1.1.21). Catalysed by aldehyde reductase: 117116660, 117105782.
6-Lactoyl-5,6,7,8-tetrahydropterin => Tetrahydrobiopterin. Tetrahydrobiopterin + NADP+ <=> 6-Lactoyl-5,6,7,8-tetrahydropterin + NADPH + H+ (R01813, EC 1.1.1.153). Catalysed by sepiapterin reductase: 117122392.
Tetrahydrobiopterin => 4a-Hydroxytetrahydrobiopterin. L-Phenylalanine + Tetrahydrobiopterin + Oxygen <=> L-Tyrosine + 4a-Hydroxytetrahydrobiopterin (R07211, EC 1.14.16.1). Catalysed by phenylalanine-4-hydroxylase: 117105081, 117105082.
4a-Hydroxytetrahydrobiopterin => Dihydrobiopterin. 4a-Hydroxytetrahydrobiopterin <=> Dihydrobiopterin + H2O (R04734, EC 4.2.1.96). Catalysed by 4a-hydroxytetrahydrobiopterin dehydratase: 117117196.
Dihydrobiopterin <=> Tetrahydrobiopterin. Dihydrobiopterin + NADH + H+ <=> Tetrahydrobiopterin + NAD+ (R01793, EC 1.5.1.34). Catalysed by dihydropteridine reductase: 117114006.
Tetrahydrobiopterin => 4a-Hydroxytetrahydrobiopterin. L-Tyrosine + Tetrahydrobiopterin + Oxygen <=> 3,4-Dihydroxy-L-phenylalanine + 4a-Hydroxytetrahydrobiopterin (R07212, EC 1.14.16.2). Catalysed by tyrosine 3-monooxygenase: 117104885.
Tetrahydrobiopterin => 4a-Hydroxytetrahydrobiopterin. L-Tryptophan + Tetrahydrobiopterin + Oxygen <=> 5-Hydroxy-L-tryptophan + 4a-Hydroxytetrahydrobiopterin (R07213, EC 1.14.16.4). Catalysed by tryptophan 5-monooxygenase: 117104886.
Dihydrobiopterin <=> Tetrahydrobiopterin. Dihydrobiopterin + NADPH + H+ <=> Tetrahydrobiopterin + NADP+ (R01794, EC 1.5.1.34). Catalysed by dihydropteridine reductase: 117114006.
7,8-Dihydrobiopterin => Tetrahydrobiopterin. Tetrahydrobiopterin + NADP+ <=> 7,8-Dihydrobiopterin + NADPH + H+ (R11765, EC 1.5.1.3). Catalysed by dihydrofolate reductase: 117105270.
Sepiapterin => 7,8-Dihydrobiopterin. 7,8-Dihydrobiopterin + NADP+ <=> Sepiapterin + NADPH + H+ (R02975, EC 1.1.1.153). Catalysed by sepiapterin reductase: 117122392.
6-Pyruvoyltetrahydropterin => 6-(1'-Hydroxy-2'-oxopropyl)-tetrahydropterin. 6-(1'-Hydroxy-2'-oxopropyl)-tetrahydropterin + NADP+ <=> 6-Pyruvoyltetrahydropterin + NADPH + H+ (R11763, EC 1.1.1.153). Catalysed by sepiapterin reductase: 117122392.
6-(1'-Hydroxy-2'-oxopropyl)-tetrahydropterin => Tetrahydrobiopterin. Tetrahydrobiopterin + NADP+ <=> 6-(1'-Hydroxy-2'-oxopropyl)-tetrahydropterin + NADPH + H+ (R11764, EC 1.1.1.21). Catalysed by aldehyde reductase: 117116660, 117105782.
Molybdoenzyme molybdenum cofactor => Thio-molybdenum cofactor. Molybdoenzyme molybdenum cofactor + L-Cysteine + Reduced acceptor + H+ <=> Thio-molybdenum cofactor + L-Alanine + H2O + Acceptor (R11583, EC 2.8.1.9). Catalysed by molybdenum cofactor sulfurtransferase: 117102058.
THF-polyglutamate <=> THF-polyglutamate. ATP + THF-polyglutamate(n) + L-Glutamate <=> ADP + Orthophosphate + THF-polyglutamate(n+1) (R04241, EC 6.3.2.17). Catalysed by folylpolyglutamate synthase: 117100420, 117103042.
THF-polyglutamate => Tetrahydrofolate. THF-polyglutamate + (n-1) H2O <=> Tetrahydrofolate + (n-1) L-Glutamate (R04242, EC 3.4.19.9). Catalysed by gamma-glutamyl hydrolase: 117108648, 117108649, 117108650.
